Menaquinone biosynthesis in Ehrlichia ruminantium str. Welgevonden

Class: Quinol/quinone metabolism. Proteins placed by automatic annotation (unreviewed entries).

Sub-pathway: menaquinol from 1,4-dihydroxy-2-naphthoate
Step 2 of 2: demethylmenaquinone methyltransferase (EC 2.1.1.163); 2-methoxy-6-polyprenyl-1,4-benzoquinol methylase (EC 2.1.1.201). Genes: ubiE (ERWE_CDS_08130, A0A0H3M1Y7)
  a 2-demethylmenaquinol + S-adenosyl-L-methionine = a menaquinol + S-adenosyl-L-homocysteine + H(+) [RHEA:42640]
  a 2-methoxy-6-(all-trans-polyprenyl)benzene-1,4-diol + S-adenosyl-L-methionine = a 5-methoxy-2-methyl-3-(all-trans-polyprenyl)benzene-1,4-diol + S-adenosyl-L-homocysteine + H(+) [RHEA:28286]
